Organism: Spirodela polyrhiza
Source: MapMan bin assignment (MapMan store resource 545)

Genes assigned to this bin (1):
- spipo14g0023500

MapMan bin: Protein biosynthesis > organelle machinery > mitochondrial ribosome biogenesis > large ribosomal subunit proteome > component uL14m
Identifier: 17.6.1.2.12
Parent bin: Protein biosynthesis > organelle machinery > mitochondrial ribosome biogenesis > large ribosomal subunit proteome
